Organism: Kitasatospora cheerisanensis KCTC 2395. Proteins placed by automatic annotation (unreviewed entries).

Member: tRNA (guanine(46)-N(7))-methyltransferase (EC 2.1.1.33). Genes: trmB (KCH_42710, A0A066Z2S2)
  guanosine(46) in tRNA + S-adenosyl-L-methionine = N(7)-methylguanosine(46) in tRNA + S-adenosyl-L-homocysteine [RHEA:42708]

Pathway: N(7)-methylguanine-tRNA biosynthesis (trna modification) in Kitasatospora cheerisanensis KCTC 2395.
